AGORA2 Enterococcus faecalis ERR2221236: Butanoate metabolism
Organism: Enterococcus faecalis ERR2221236
3 reactions and 2 genes.

1. acetolactate decarboxylase (ACLDC), EC 4.1.1.5
   (S)-2-Acetolactate + H+ -> (R)-Acetoin + CO2  (cytosol)
   Genes: ERR2221236.contigs.RAST.CDS.1876

2. acetoin dehydrogenase complex (ACTNDH), EC 2.3.1.190
   (R)-Acetoin + CoA + NAD+ <-> Acetaldehyde + Acetyl-CoA + H+ + NADH  (cytosol)

3. Butyrate kinase, reversible (BUTKr), EC 2.7.2.7
   ATP + Butyrate <-> ADP + Butanoyl phosphate  (cytosol)
   Genes: ERR2221236.contigs.RAST.CDS.2543

Genes: ERR2221236.contigs.RAST.CDS.1876, ERR2221236.contigs.RAST.CDS.2543